Pathway: Pyruvate metabolism - Ruminococcus bovis
KEGG pathway ruj00620
Organism: Ruminococcus bovis (Prokaryotes > Bacteria > Clostridia > Ruminococcus)
The steps and any description are KEGG's general ones. This genome's genes are matched to them by orthology.
Class: Metabolism > Carbohydrate metabolism

[Phosphate acetyltransferase-acetate kinase pathway, acetyl-CoA => acetate (module M00579, complete in this genome)]
Step 1: Acetyl-CoA <=> Acetyl phosphate. Acetyl-CoA + Orthophosphate <=> CoA + Acetyl phosphate (R00230, EC 2.3.1.8). Catalysed by putative phosphotransacetylase: pduL (E5Z56_07125).
Step 2: Acetyl phosphate <=> Acetate. ATP + Acetate <=> ADP + Acetyl phosphate (R00315, EC 2.7.2.1). Catalysed by acetate kinase: E5Z56_08510.

[Further reactions]
  Pyruvate <=> Acetyl-CoA. 2 Reduced ferredoxin + Acetyl-CoA + CO2 + 2 H+ <=> 2 Oxidized ferredoxin + Pyruvate + CoA (R01196, EC 1.2.7.1). Catalysed by pyruvate-ferredoxin/flavodoxin oxidoreductase: nifJ (E5Z56_04535).
  Pyruvate <=> Acetyl-CoA. Pyruvate + CoA + Oxidized flavodoxin <=> Acetyl-CoA + CO2 + Reduced flavodoxin (R10866, EC 1.2.8.1). Catalysed by pyruvate-ferredoxin/flavodoxin oxidoreductase: nifJ.
  Pyruvate <=> Phosphoenolpyruvate. ATP + Pyruvate + Orthophosphate <=> AMP + Phosphoenolpyruvate + Diphosphate (R00206, EC 2.7.9.1). Catalysed by pyruvate, orthophosphate dikinase: E5Z56_00615.
  Phosphoenolpyruvate => Pyruvate. ATP + Pyruvate <=> ADP + Phosphoenolpyruvate (R00200, EC 2.7.1.40). Catalysed by pyruvate kinase: pyk (E5Z56_04115).
  Acetyl-CoA + Formate <=> Pyruvate. Acetyl-CoA + Formate <=> CoA + Pyruvate (R00212, EC 2.3.1.54). Catalysed by formate C-acetyltransferase: pflB (E5Z56_02845).
  Acetate <=> Acetyl adenylate. ATP + Acetate <=> Diphosphate + Acetyl adenylate (R00316, EC 6.2.1.1). Catalysed by acetyl-CoA synthetase: E5Z56_01895.
  Acetyl adenylate <=> Acetyl-CoA. Acetyl adenylate + CoA <=> AMP + Acetyl-CoA (R00236, EC 6.2.1.1). Catalysed by acetyl-CoA synthetase: E5Z56_01895.
  (S)-Malate <=> Pyruvate. (S)-Malate + NAD+ <=> Pyruvate + CO2 + NADH + H+ (R00214, EC 1.1.1.38). Catalysed by malate dehydrogenase (oxaloacetate-decarboxylating): E5Z56_11125.
  Acetyl-CoA => Malonyl-CoA. ATP + Acetyl-CoA + HCO3- <=> ADP + Orthophosphate + Malonyl-CoA (R00742, EC 6.4.1.2). Catalysed by acetyl-CoA carboxylase, biotin carboxylase subunit: accC (E5Z56_07400); acetyl-CoA carboxylase carboxyl transferase subunit alpha: E5Z56_07410; acetyl-CoA carboxylase carboxyl transferase subunit beta: E5Z56_07405; acetyl-CoA carboxylase biotin carboxyl carrier protein: E5Z56_07390.
  Acetyl-CoA => alpha-Isopropylmalate. alpha-Isopropylmalate + CoA <=> Acetyl-CoA + 3-Methyl-2-oxobutanoic acid + H2O (R01213, EC 2.3.3.13). Catalysed by 2-isopropylmalate synthase: leuA (E5Z56_01810).
  Oxaloacetate <=> Phosphoenolpyruvate. ATP + Oxaloacetate <=> ADP + Phosphoenolpyruvate + CO2 (R00341, EC 4.1.1.49). Catalysed by phosphoenolpyruvate carboxykinase (ATP): pckA (E5Z56_09960).
  Phosphoenolpyruvate => Pyruvate. Nucleoside triphosphate + Pyruvate <=> NDP + Phosphoenolpyruvate (R02320, EC 2.7.1.40). Catalysed by pyruvate kinase: pyk.
  Oxaloacetate => Pyruvate. Oxaloacetate + 2 Sodium cation <=> Pyruvate + CO2 + 2 Sodium cation (R12212, EC 7.2.4.2). Catalysed by oxaloacetate decarboxylase (Na+ extruding) subunit alpha: E5Z56_08495; carboxybiotin decarboxylase: E5Z56_09080.
  (S)-Malate <=> Fumarate. (S)-Malate <=> Fumarate + H2O (R01082, EC 4.2.1.2). Catalysed by fumarate hydratase subunit alpha: E5Z56_03870; fumarate hydratase subunit beta: E5Z56_03860.
  (S)-Lactate <=> Pyruvate. (S)-Lactate + NAD+ <=> Pyruvate + NADH + H+ (R00703, EC 1.1.1.27). Catalysed by L-lactate dehydrogenase: E5Z56_05985.
  Acetaldehyde <=> Acetyl-CoA. Acetaldehyde + CoA + NAD+ <=> Acetyl-CoA + NADH + H+ (R00228, EC 1.2.1.10). Catalysed by acetaldehyde dehydrogenase / alcohol dehydrogenase: adhE (E5Z56_01010), adhE (E5Z56_02435).
  Ethanol <=> Acetaldehyde. Ethanol + NAD+ <=> Acetaldehyde + NADH + H+ (R00754, EC 1.1.1.1). Catalysed by acetaldehyde dehydrogenase / alcohol dehydrogenase: adhE.
  (R)-S-Lactoylglutathione => (R)-Lactate. (R)-S-Lactoylglutathione + H2O <=> Glutathione + (R)-Lactate (R01736, EC 3.1.2.6). Catalysed by hydroxyacylglutathione hydrolase: E5Z56_09220.
  (R)-S-Lactoylglutathione <=> Methylglyoxal. (R)-S-Lactoylglutathione <=> Glutathione + Methylglyoxal (R02530, EC 4.4.1.5). Catalysed by lactoylglutathione lyase: E5Z56_01460.

[Modules complete in this genome]
  Phosphate acetyltransferase-acetate kinase pathway, acetyl-CoA => acetate (M00579)
  Pyruvate oxidation, pyruvate => acetyl-CoA (M00307)
